Glyoxylate and dicarboxylate metabolism in Paraclostridium bifermentans MGYG HGUT 00024
Subsystem of AGORA2 Paraclostridium bifermentans MGYG HGUT 00024, a genome-scale metabolic model of Paraclostridium bifermentans MGYG HGUT 00024, version 2.01. It holds 7 reactions and 6 genes.
Reactions are grouped by the subsystem they have in other AGORA2 strains.

1. Formate Dehydrogenase (FDH), EC 1.2.1.2
   Formate + NAD+ => CO2 + NADH  (cytoplasm)
   Genes: Paraclostridium_bifermentans_MGYG_HGUT_00024__.RAST.CDS.3015 or Paraclostridium_bifermentans_MGYG_HGUT_00024__.RAST.CDS.1752

2. Glycolate oxidase (GLYCTO1), EC 1.1.3.15
   glycolate + O2 => glyoxylate + Hydrogen peroxide  (cytoplasm)
   Genes: unknown gene and Paraclostridium_bifermentans_MGYG_HGUT_00024__.RAST.CDS.632

3. Glyoxylate Oxidase (GLXO1)
   glyoxylate + H2O + NAD+ => 2 H+ + NADH + oxalate(2-)  (cytoplasm)
   Genes: Paraclostridium_bifermentans_MGYG_HGUT_00024__.RAST.CDS.1809

4. Glycolate oxidase (GLYCTO2), EC 1.1.3.15
   glycolate + Ubiquinone-8 => glyoxylate + Ubiquinol-8  (cytoplasm)
   Genes: unknown genes and Paraclostridium_bifermentans_MGYG_HGUT_00024__.RAST.CDS.632

5. Glycolate oxidase (GLYCTO3), EC 1.1.3.15
   glycolate + Menaquinone 8 => glyoxylate + Menaquinol 8  (cytoplasm)
   Genes: Paraclostridium_bifermentans_MGYG_HGUT_00024__.RAST.CDS.632 and unknown genes

6. Glycolate oxidase (GLYCTO4), EC 1.1.3.15
   2-Demethylmenaquinone 8 + glycolate => 2-Demethylmenaquinol 8 + glyoxylate  (cytoplasm)
   Genes: unknown gene and Paraclostridium_bifermentans_MGYG_HGUT_00024__.RAST.CDS.632 and unknown gene

7. L(+)-tartrate dehydratase (TARTD), EC 4.2.1.32
   L-tartrate => H2O + Oxaloacetate  (cytoplasm)
   Genes: Paraclostridium_bifermentans_MGYG_HGUT_00024__.RAST.CDS.3340 or Paraclostridium_bifermentans_MGYG_HGUT_00024__.RAST.CDS.3341

Genes: Paraclostridium_bifermentans_MGYG_HGUT_00024__.RAST.CDS.3015, Paraclostridium_bifermentans_MGYG_HGUT_00024__.RAST.CDS.1752, Paraclostridium_bifermentans_MGYG_HGUT_00024__.RAST.CDS.1809, Paraclostridium_bifermentans_MGYG_HGUT_00024__.RAST.CDS.632, Paraclostridium_bifermentans_MGYG_HGUT_00024__.RAST.CDS.3340, Paraclostridium_bifermentans_MGYG_HGUT_00024__.RAST.CDS.3341